Integrated stress response (ISR) signaling pathway - Aminirod propionatiphilus
KEGG pathway aprp04156
Organism: Aminirod propionatiphilus (Prokaryotes > Bacteria > Synergistota > Aminirod)
Derived from the reference map by orthology, which does not show that the pathway is active here.
Class: Cellular Processes > Cell growth and death

Genes
* htpG (KIH16_09050): (GenBank) molecular chaperone HtpG [K04079]
* KIH16_04585: tRNA-Met [K14230]
* KIH16_05940: tRNA-Ile [K14230]
* KIH16_06305: tRNA-Met [K14230]
* KIH16_06310: tRNA-Met [K14230]
* dnaK (KIH16_04700): (GenBank) molecular chaperone DnaK [K04043]
* KIH16_04725: Hsp70 family protein [K04043]
* groL (KIH16_09245): (GenBank) chaperonin GroEL [K04077; EC 5.6.1.7]
